Organism: Arabidopsis lyrata
Source: AlyrataCyc enzyme list, placed on PMN pathways by enzyme name (computationally predicted pathway/genome database)

Reactions in order:
1. D-myo-inositol (1,4,5)-trisphosphate + ATP => H+ + D-myo-inositol (1,4,5,6)-tetrakisphosphate + ADP (EC 2.7.1.151)
   enzyme: myo-inositol-1,4,5-trisphosphate 6-kinase, encoded by AL8G38520, AL6G17670
2. D-myo-inositol (1,4,5,6)-tetrakisphosphate + ATP => H+ + D-myo-inositol 1,3,4,5,6-pentakisphosphate + ADP (EC 2.7.1.151)
   enzyme: myo-inositol (1,4,5,6)-tetrakisphosphate 3-phosphatase, encoded by AL8G38520, AL6G17670
3. ATP + D-myo-inositol 1,3,4,5,6-pentakisphosphate => ADP + phytate + H+ (EC 2.7.1.158)
   enzyme: inositol-1,3,4,5,6-pentakisphosphate 2-kinase, encoded by AL2G17640, AL61U10010, AL8G18220, AL1G35540
4. D-myo-inositol (1,4,5,6)-tetrakisphosphate + ATP => H+ + D-myo-inositol (1,2,4,5,6)-pentakisphosphate + ADP (EC 2.7.1)
   no enzyme is linked to this step in the database
   follows step 1

Genes (6): AL8G38520, AL6G17670, AL2G17640, AL61U10010, AL8G18220, AL1G35540

This is the pathway lipid-dependent phytate biosynthesis I (via Ins(1,4,5)P3)

Identifier: PWY-4541
Synonyms: lipid-dependent phytic acid biosynthesis I (via Ins(1,4,5)P3); lipid-dependent InsP6 biosynthesis I (via Ins(1,4,5)P3)
Pathway class: Cyclitol Degradation; Cyclitols Biosynthesis
Linked pathways: D-myo-inositol 1,3,4,5,6-pentakisphosphate -> lipid-dependent phytate biosynthesis II (via Ins(1,3,4)P3); D-myo-inositol (1,4,5)-trisphosphate -> phospholipases

Summary (from the reference record of this pathway):
General Information: Phytate (phytic acid) is the most abundant myo-inositol phosphate (hexakisphosphate) in plant cells. Phytate serves as a storage form of myo-inositol, phosphate and mineral nutrients for utilization during seed germination and seedling growth. It is deposited within single-membrane storage organelles referred to as protein bodies and is usually present as mixed complexes with minerals (K+, Mg2+, Ca2+, Fe2+, Zn2+) known as phytin [PMID 11590064, 8744268]. Up to 80% of the total seed phosphorus is stored in phytin [PMID 15700415]. Although phytate is found in large quantities in seeds, it is also present in other plant tissues and organs such as pollen, roots, tuber and turions (for review see [PMID 14568069]). The potential of phytate to form very stable complexes with mineral and proteins confers upon this molecule its notorious antinutritional properties. Humans and monogastric animals lack the hydrolytic phytases in their digestive tract. Therefore, the high concentrations of phytate in food grains and its ability to chelate mineral cations compromise mineral absorption. Undigested phytate in animal waste also contributes to eutrophication and environmental phosphorus pollution [PMID 11590064, 11906835]. Currently, little is known of the biosynthesis of phytate. There appears to be several routes of synthesis: a lipid-dependent route which uses Ins(1,4,5)P3 produced from phosphatidylinositol 4,5-biphosphate hydrolysis by phospholipase C (see phospholipases), and a lipid-independent route relying on the phosphorylation of myo-inositol or Ins(3)P. This Pathway in Plants: In this pathway, phytate is obtained from the successive phosphorylation of Ins(1,4,5)P3. This latter compound is released from PtdIns(4,5)P2 (phosphatidylinositol 4,5-biphosphate) by the action of a specific phospholipase C. The following phosphorylation steps are catalyzed by two enzymes: an Ins(1,4,5)P3 3-/5-/6-kinase, which in Arabidopsis thaliana is encoded by two genes, AtIPK2α andAtIPK2β; and an inositol polyphosphate 2-kinase, encoded by the Arabidopsis AtIPK1 gene. All of these proteins can catalyze the conversion of several inositol phosphates.
